3-deoxy-D-manno-octulosonate biosynthesis in Maribacter algarum (ex Zhang et al. 2020)

Class: Carbohydrate biosynthesis. Proteins placed by automatic annotation (unreviewed entries).

Sub-pathway: 3-deoxy-D-manno-octulosonate from D-ribulose 5-phosphate
Step 2 of 3: 3-deoxy-8-phosphooctulonate synthase (EC 2.5.1.55). Genes: FEE95_00755 (A0A5S3PSM3)
  D-arabinose 5-phosphate + phosphoenolpyruvate + H2O = 3-deoxy-alpha-D-manno-2-octulosonate-8-phosphate + phosphate [RHEA:14053]
